UMP biosynthesis via salvage pathway in Spiroplasma culicicola AES-1

Class: Pyrimidine metabolism. Proteins placed by automatic annotation (unreviewed entries).

Sub-pathway: UMP from uracil
Step 1 of 1: uracil phosphoribosyltransferase (EC 2.4.2.9). Genes: upp (SCULI_v1c00530, W6AFC8)
  UMP + diphosphate = 5-phospho-alpha-D-ribose 1-diphosphate + uracil [RHEA:13017]

Sub-pathway: UMP from uridine
Step 1 of 1: uridine/cytidine kinase (EC 2.7.1.48). Genes: udk (SCULI_v1c05100, W6A794)
  uridine + ATP = UMP + ADP + H(+) [RHEA:16825]
  cytidine + ATP = CMP + ADP + H(+) [RHEA:24674]
